Organism: Sphingobacterium gobiense. Proteins placed by automatic annotation (unreviewed entries).

Sub-pathway: (S)-malate from fumarate
Step 1 of 1: fumarate hydratase (EC 4.2.1.2). Genes: fumC (C5749_11230, A0A2S9JLP3)
  (S)-malate = fumarate + H2O [RHEA:12460]

Sub-pathway: oxaloacetate from (S)-malate (quinone route)
Step 1 of 1: malate dehydrogenase (quinone) (EC 1.1.5.4). Genes: mqo (C5749_00745, A0A2S9JRD5)
  (S)-malate + a quinone = a quinol + oxaloacetate [RHEA:46012]

Sub-pathway: isocitrate from oxaloacetate
Step 1 of 2: citrate synthase (unknown stereospecificity) (EC 2.3.3.16); citrate (Si)-synthase (EC 2.3.3.1). Genes: gltA (C5749_13345, A0A2S9JN67)
  oxaloacetate + acetyl-CoA + H2O = citrate + CoA + H(+) [RHEA:16845]
Step 2 of 2: aconitate hydratase (EC 4.2.1.3). Genes: acnA (C5749_09490, A0A2S9JKR6), C5749_03975 (A0A2S9JSZ0)
  citrate = D-threo-isocitrate [RHEA:10336]

Sub-pathway: succinate from succinyl-CoA (ligase route)
Step 1 of 1: succinate--CoA ligase (ADP-forming) (EC 6.2.1.5); succinate--CoA ligase (GDP-forming) (EC 6.2.1.4). Genes: sucC (C5749_13000, A0A2S9JMK8), sucD (C5749_09200, A0A2S9JW80)
  succinate + ATP + CoA = succinyl-CoA + ADP + phosphate [RHEA:17661]
  GTP + succinate + CoA = succinyl-CoA + GDP + phosphate [RHEA:22120]

Pathway: tricarboxylic acid cycle (carbohydrate metabolism) in Sphingobacterium gobiense.
